EMBL GEMs Glaciecola nitratireducens FR1064: Membrane Lipid Metabolism
Organism: Glaciecola nitratireducens FR1064
55 reactions and 37 genes.
The model file names no subsystems; reactions are grouped by the subsystem or pathway that their identifiers have in BiGG, VMH, KEGG or MetaCyc, so a group may be only a fragment of its pathway.

1. Acyl-CoA dehydrogenase (butanoyl-CoA), EC 1.3.99.3
   Butanoyl-CoA + FAD <=> Crotonoyl-CoA + FADH2  (cytosol)
   Genes: WP_014107140.1 or WP_014107141.1 or WP_014107142.1 or WP_014108554.1 or WP_014108740.1 or WP_014108904.1 or WP_014109550.1 or WP_014110400.1

2. 3-hydroxyacyl-CoA dehydratase (3-hydroxybutanoyl-CoA), EC 4.2.1.55
   (S)-3-Hydroxybutanoyl-CoA <=> Crotonoyl-CoA + H2O  (cytosol)
   Genes: WP_014107137.1 or WP_014107147.1 or WP_014108207.1 or WP_014109902.1

3. Acyl-CoA dehydrogenase (hexanoyl-CoA), EC 1.3.99.3
   FAD + Hexanoyl-CoA (n-C6:0CoA) <=> FADH2 + Trans-Hex-2-enoyl-CoA  (cytosol)
   Genes: WP_014107140.1 or WP_014107141.1 or WP_014107142.1 or WP_014108554.1 or WP_014108740.1 or WP_014108904.1 or WP_014109550.1 or WP_014110400.1

4. 3-hydroxyacyl-CoA dehydratase (3-hydroxyhexanoyl-CoA), EC 4.2.1.74
   (S)-3-Hydroxyhexanoyl-CoA <=> H2O + Trans-Hex-2-enoyl-CoA  (cytosol)
   Genes: WP_014107137.1 or WP_014108207.1 or WP_014109154.1 or WP_014109902.1

5. Acyl-CoA dehydrogenase (octanoyl-CoA), EC 1.3.99.3
   FAD + Octanoyl-CoA (n-C8:0CoA) <=> FADH2 + Trans-Oct-2-enoyl-CoA  (cytosol)
   Genes: WP_014107140.1 or WP_014107141.1 or WP_014107142.1 or WP_014108554.1 or WP_014108740.1 or WP_014108904.1 or WP_014109550.1 or WP_014110400.1

6. 3-hydroxyacyl-CoA dehydratase (3-hydroxyoctanoyl-CoA), EC 4.2.1.74
   (S)-3-Hydroxyoctanoyl-CoA <=> H2O + Trans-Oct-2-enoyl-CoA  (cytosol)
   Genes: WP_014107137.1 or WP_014108207.1 or WP_014109154.1 or WP_014109902.1

7. Acyl-CoA dehydrogenase (dodecanoyl-CoA), EC 1.3.99.3
   Dodecanoyl-CoA (n-C12:0CoA) + FAD => Trans-Dodec-2-enoyl-CoA + FADH2  (cytosol)
   Genes: WP_014107140.1 or WP_014107141.1 or WP_014107142.1 or WP_014108554.1 or WP_014108740.1 or WP_014108904.1 or WP_014109550.1 or WP_014110400.1

8. 3-hydroxyacyl-CoA dehydratase (3-hydroxydodecanoyl-CoA), EC 4.2.1.74
   (S)-3-Hydroxydodecanoyl-CoA <=> Trans-Dodec-2-enoyl-CoA + H2O  (cytosol)
   Genes: WP_014107137.1 or WP_014108207.1 or WP_014109902.1

9. Acyl-CoA dehydrogenase (tetradecanoyl-CoA), EC 1.3.99.3
   FAD + Tetradecanoyl-CoA (n-C14:0CoA) <=> FADH2 + Trans-Tetradec-2-enoyl-CoA  (cytosol)
   Genes: WP_014107140.1 or WP_014107141.1 or WP_014107142.1 or WP_014108554.1 or WP_014108740.1 or WP_014108904.1 or WP_014109550.1 or WP_014110400.1

10. 3-cis-2-trans-enoyl-CoA isomerase, EC 5.3.3.8
   Tetradecenoyl-CoA (n-C14:1CoA) <=> Trans-Tetradec-2-enoyl-CoA  (cytosol)
   Genes: WP_014107137.1 or WP_014108647.1 or WP_014109902.1

11. 3-hydroxyacyl-CoA dehydratase (3-hydroxytetradecanoyl-CoA), EC 4.2.1.74
   (S)-3-Hydroxytetradecanoyl-CoA <=> H2O + Trans-Tetradec-2-enoyl-CoA  (cytosol)
   Genes: WP_014107137.1 or WP_014108207.1 or WP_014109154.1 or WP_014109902.1

12. Acyl-CoA dehydrogenase (octadecanoyl-CoA)
   FAD + Stearoyl-CoA (n-C18:0CoA) <=> FADH2 + Trans-Octadec-2-enoyl-CoA  (cytosol)
   Genes: WP_014107140.1 or WP_014107141.1 or WP_014107142.1 or WP_014108554.1 or WP_014108740.1 or WP_014108904.1 or WP_014110400.1

13. 3-cis-2-trans-enoyl-CoA isomerase, EC 5.3.3.8
   Octadecenoyl-CoA (n-C18:1CoA) <=> Trans-Octadec-2-enoyl-CoA  (cytosol)
   Genes: WP_014107137.1 or WP_014108647.1 or WP_014109902.1

14. 3-hydroxyacyl-CoA dehydratase (3-hydroxyoctadecanoyl-CoA), EC 4.2.1.134
   (S)-3-Hydroxyoctadecanoyl-CoA <=> H2O + Trans-Octadec-2-enoyl-CoA  (cytosol)
   Genes: WP_014107137.1 or WP_014108207.1 or WP_014109902.1

15. 3-cis-2-trans-enoyl-CoA isomerase, EC 5.3.3.8
   Hexadecenoyl-CoA (n-C16:1CoA) <=> Trans-Hexadec-2-enoyl-CoA  (cytosol)
   Genes: WP_014107137.1 or WP_014108647.1 or WP_014109902.1

16. Acyl-CoA dehydrogenase (hexadecanoyl-CoA), EC 1.3.99.3
   FAD + Palmitoyl-CoA (n-C16:0CoA) <=> FADH2 + Trans-Hexadec-2-enoyl-CoA  (cytosol)
   Genes: WP_014107140.1 or WP_014107141.1 or WP_014107142.1 or WP_014108554.1 or WP_014108740.1 or WP_014108904.1 or WP_014109550.1 or WP_014110400.1

17. 3-hydroxyacyl-CoA dehydratase (3-hydroxyhexadecanoyl-CoA), EC 4.2.1.74
   (S)-3-Hydroxyhexadecanoyl-CoA <=> H2O + Trans-Hexadec-2-enoyl-CoA  (cytosol)
   Genes: WP_014107137.1 or WP_014108207.1 or WP_014109154.1 or WP_014109902.1

18. Phosphatidic acid synthase (Ecoli)
   Glycerol 3-phosphate + 0.14 Cis-hexadec-9-enoyl-[acyl-carrier protein] (n-C16:1) + 0.04 Myristoyl-ACP (n-C14:0ACP) + Cis-octadec-11-enoyl-[acyl-carrier protein] (n-C18:1) + 0.72 Palmitoyl-ACP (n-C16:0ACP) + 0.1 Cis-tetradec-7-enoyl-[acyl-carrier protein] (n-C14:1) => 2 Acyl carrier protein + 0.02 Phosphatidate (E.coli)  (cytosol)
   Genes: WP_041246294.1 and WP_041247002.1

19. Acetyl-CoA ACP transacylase, EC 2.3.1.86
   Acyl carrier protein + Acetyl-CoA <=> Acetyl-ACP + CoA  (cytosol)
   Genes: WP_014109179.1 or WP_014109685.1 or WP_041246752.1 or (WP_014108719.1 and WP_041246752.1)

20. Beta-ketoacyl-ACP synthase, EC 2.3.1.86
   Acetyl-ACP + H+ + Malonyl-[acyl-carrier protein] => Acyl carrier protein + Acetoacetyl-ACP + CO2  (cytosol)
   Genes: WP_014108720.1 or WP_014109179.1 or WP_014109685.1

21. Malonyl-CoA-ACP transacylase, EC 2.3.1.86
   Acyl carrier protein + Malonyl-CoA <=> CoA + Malonyl-[acyl-carrier protein]  (cytosol)
   Genes: WP_014108717.1 or (WP_014108717.1 and WP_014108719.1)

22. Beta-ketoacyl-ACP synthase (2), EC 2.3.1.180
   Acetyl-CoA + H+ + Malonyl-[acyl-carrier protein] => Acetoacetyl-ACP + CO2 + CoA  (cytosol)
   Genes: WP_014109685.1 or WP_041246752.1

23. 3-hydroxy-myristoyl-ACP synthesis
   Dodecanoyl-ACP (n-C12:0ACP) + 2 H+ + Malonyl-[acyl-carrier protein] + NADPH => (R)-3-Hydroxytetradecanoyl-[acyl-carrier protein] + Acyl carrier protein + CO2 + NADP+  (cytosol)
   Genes: (WP_014108718.1 and WP_014108720.1) or (WP_014108718.1 and WP_014109179.1)

24. Malonyl-ACP decarboxylase, EC 4.1.1.87
   H+ + Malonyl-[acyl-carrier protein] => Acetyl-ACP + CO2  (cytosol)
   Genes: WP_014109179.1 or WP_014109685.1

25. CDP-Diacylglycerol synthetase (Ecoli)
   CTP + H+ + 0.02 Phosphatidate (E.coli) <=> Diphosphate + 0.02 CDPdiacylglycerol (E coli)  (cytosol)
   Genes: WP_014109422.1

26. Phosphatidylglycerol synthase (Ecoli)
   Glycerol 3-phosphate + 0.02 CDPdiacylglycerol (E coli) <=> CMP + H+ + 0.02 Phosphatidylglycerophosphate (Ecoli)  (cytosol)
   Genes: WP_014108786.1

27. Phosphatidylglycerol phosphate phosphatase (Ecoli), EC 3.1.3.27
   H2O + 0.02 Phosphatidylglycerophosphate (Ecoli) => Phosphate + 0.02 Phosphatidylglycerol (Ecoli)  (cytosol)
   Genes: WP_014108116.1

28. Acetyl-CoA C-acetyltransferase, EC 2.3.1.9
   2 Acetyl-CoA <=> Acetoacetyl-CoA + CoA  (cytosol)
   Genes: WP_014107146.1 or WP_014107263.1 or WP_014108206.1 or WP_014109903.1 or WP_014110137.1

29. 3-hydroxyacyl-CoA dehydrogenase (acetoacetyl-CoA), EC 1.1.1.35
   Acetoacetyl-CoA + H+ + NADH <=> (S)-3-Hydroxybutanoyl-CoA + NAD+  (cytosol)
   Genes: WP_014108207.1 or WP_014109902.1

30. 3-hydroxyacyl-CoA dehydrogenase (acetoacetyl-CoA), EC 1.1.1.35
   (S)-3-Hydroxybutanoyl-CoA + NAD+ => Acetoacetyl-CoA + H+ + NADH  (cytosol)
   Genes: WP_014107147.1 or WP_014108207.1 or WP_014108647.1 or WP_014109056.1 or WP_014109902.1

31. 3-ketoacyl-CoA thiolase, EC 2.3.1.9
   Acetoacetyl-CoA + CoA => 2 Acetyl-CoA  (cytosol)
   Genes: WP_014108206.1 or WP_014109903.1 or WP_085948159.1

32. Acetyl-CoA C-acyltransferase (butanoyl-CoA) (r), EC 2.3.1.9
   Acetyl-CoA + Butanoyl-CoA <=> 3-Oxohexanoyl-CoA + CoA  (cytosol)
   Genes: WP_014108206.1 or WP_014109903.1

33. 3-hydroxyacyl-CoA dehydrogenase (3-oxohexanoyl-CoA), EC 1.1.1.35
   3-Oxohexanoyl-CoA + H+ + NADH <=> (S)-3-Hydroxyhexanoyl-CoA + NAD+  (cytosol)
   Genes: WP_014108207.1 or WP_014109902.1

34. 3-hydroxyacyl-CoA dehydrogenase (3-oxohexanoyl-CoA), EC 1.1.1.35
   (S)-3-Hydroxyhexanoyl-CoA + NAD+ => 3-Oxohexanoyl-CoA + H+ + NADH  (cytosol)
   Genes: WP_014108207.1 or WP_014108647.1 or WP_014109056.1 or WP_014109902.1

35. Acetyl-CoA C-acyltransferase (hexanoyl-CoA) (r), EC 2.3.1.9
   Acetyl-CoA + Hexanoyl-CoA (n-C6:0CoA) <=> 3-Oxooctanoyl-CoA + CoA  (cytosol)
   Genes: WP_014108206.1 or WP_014109903.1

36. 3-hydroxyacyl-CoA dehydrogenase (3-oxooctanoyl-CoA), EC 1.1.1.35
   3-Oxooctanoyl-CoA + H+ + NADH <=> (S)-3-Hydroxyoctanoyl-CoA + NAD+  (cytosol)
   Genes: WP_014108207.1 or WP_014109902.1

37. 3-hydroxyacyl-CoA dehydrogenase (3-oxooctanoyl-CoA), EC 1.1.1.35
   (S)-3-Hydroxyoctanoyl-CoA + NAD+ => 3-Oxooctanoyl-CoA + H+ + NADH  (cytosol)
   Genes: WP_014108207.1 or WP_014108647.1 or WP_014109056.1 or WP_014109902.1

38. Acetyl-CoA C-acyltransferase (octanoyl-CoA) (r), EC 2.3.1.9
   Acetyl-CoA + Octanoyl-CoA (n-C8:0CoA) <=> 3-Oxodecanoyl-CoA + CoA  (cytosol)
   Genes: WP_014108206.1 or WP_014109903.1

39. 3-hydroxyacyl-CoA dehydrogenase (3-oxodecanoyl-CoA), EC 1.1.1.35
   3-Oxodecanoyl-CoA + H+ + NADH <=> (S)-3-Hydroxydecanoyl-CoA + NAD+  (cytosol)
   Genes: WP_014108207.1 or WP_014109902.1

40. 3-hydroxyacyl-CoA dehydratase (3-hydroxydecanoyl-CoA), EC 4.2.1.74
   (S)-3-Hydroxydecanoyl-CoA <=> Trans-Dec-2-enoyl-CoA + H2O  (cytosol)
   Genes: WP_014107137.1 or WP_014108207.1 or WP_014109154.1 or WP_014109902.1

41. Acyl-CoA dehydrogenase (decanoyl-CoA), EC 1.3.99.3
   Decanoyl-CoA (n-C10:0CoA) + FAD <=> Trans-Dec-2-enoyl-CoA + FADH2  (cytosol)
   Genes: WP_014107140.1 or WP_014107141.1 or WP_014107142.1 or WP_014108554.1 or WP_014108740.1 or WP_014108904.1 or WP_014109550.1 or WP_014110400.1

42. 3-hydroxyacyl-CoA dehydrogenase (3-oxodecanoyl-CoA), EC 1.1.1.35
   (S)-3-Hydroxydecanoyl-CoA + NAD+ => 3-Oxodecanoyl-CoA + H+ + NADH  (cytosol)
   Genes: WP_014108207.1 or WP_014108647.1 or WP_014109056.1 or WP_014109902.1

43. Acetyl-CoA C-acyltransferase (dodecanoyl-CoA) (r), EC 2.3.1.9
   Acetyl-CoA + Dodecanoyl-CoA (n-C12:0CoA) <=> 3-Oxotetradecanoyl-CoA + CoA  (cytosol)
   Genes: WP_014108206.1 or WP_014109903.1

44. 3-hydroxyacyl-CoA dehydrogenase (3-oxotetradecanoyl-CoA), EC 1.1.1.35
   3-Oxotetradecanoyl-CoA + H+ + NADH <=> (S)-3-Hydroxytetradecanoyl-CoA + NAD+  (cytosol)
   Genes: WP_014108207.1 or WP_014109902.1

45. 3-hydroxyacyl-CoA dehydrogenase (3-oxotetradecanoyl-CoA), EC 1.1.1.35
   (S)-3-Hydroxytetradecanoyl-CoA + NAD+ => 3-Oxotetradecanoyl-CoA + H+ + NADH  (cytosol)
   Genes: WP_014108207.1 or WP_014108647.1 or WP_014109056.1 or WP_014109902.1

46. Acetyl-CoA C-acyltransferase (tetradecanoyl-CoA) (r), EC 2.3.1.9
   Acetyl-CoA + Tetradecanoyl-CoA (n-C14:0CoA) <=> 3-Oxohexadecanoyl-CoA + CoA  (cytosol)
   Genes: WP_014108206.1 or WP_014109903.1

47. 3-hydroxyacyl-CoA dehydrogenase (3-oxohexadecanoyl-CoA), EC 1.1.1.35
   3-Oxohexadecanoyl-CoA + H+ + NADH <=> (S)-3-Hydroxyhexadecanoyl-CoA + NAD+  (cytosol)
   Genes: WP_014108207.1 or WP_014109902.1

48. 3-hydroxyacyl-CoA dehydrogenase (3-oxohexadecanoyl-CoA), EC 1.1.1.35
   (S)-3-Hydroxyhexadecanoyl-CoA + NAD+ => 3-Oxohexadecanoyl-CoA + H+ + NADH  (cytosol)
   Genes: WP_014108207.1 or WP_014108647.1 or WP_014109056.1 or WP_014109902.1

49. Acetyl-CoA acyltransferase (hexadecanoyl-CoA), (r)
   3-Oxooctadecanoyl-CoA + CoA <=> Acetyl-CoA + Palmitoyl-CoA (n-C16:0CoA)  (cytosol)
   Genes: WP_014108206.1 or WP_014109903.1

50. Acetyl-CoA carboxylase, EC 6.4.1.2
   Acetyl-CoA + ATP + Bicarbonate => ADP + H+ + Malonyl-CoA + Phosphate  (cytosol)
   Genes: WP_014108437.1 and WP_014109412.1 and WP_014110412.1 and WP_014110413.1

51. Acetyl-CoA C-acyltransferase (decanoyl-CoA) (r), EC 2.3.1.9
   3-Oxododecanoyl-CoA + CoA => Acetyl-CoA + Decanoyl-CoA (n-C10:0CoA)  (cytosol)
   Genes: WP_014108206.1 or WP_014109903.1

52. 3-hydroxyacyl-CoA dehydrogenase (3-oxododecanoyl-CoA), EC 1.1.1.35
   3-Oxododecanoyl-CoA + H+ + NADH <=> (S)-3-Hydroxydodecanoyl-CoA + NAD+  (cytosol)
   Genes: WP_014108207.1 or WP_014109902.1

53. 3-hydroxyacyl-CoA dehydrogenase (3-oxododecanoyl-CoA), EC 1.1.1.35
   (S)-3-Hydroxydodecanoyl-CoA + NAD+ => 3-Oxododecanoyl-CoA + H+ + NADH  (cytosol)
   Genes: WP_014108207.1 or WP_014108647.1 or WP_014109056.1 or WP_014109902.1

54. 3-hydroxyacyl-CoA dehydrogenase (3-oxooctadecanoyl-CoA), peroxisomal, EC 1.1.1.35
   3-Oxooctadecanoyl-CoA + H+ + NADH <=> (S)-3-Hydroxyoctadecanoyl-CoA + NAD+  (cytosol)
   Genes: WP_014108207.1 or WP_014109902.1

55. 3-hydroxyacyl-CoA dehydrogenase (3-oxooctadecanoyl-CoA), EC 1.1.1.35
   (S)-3-Hydroxyoctadecanoyl-CoA + NAD+ => 3-Oxooctadecanoyl-CoA + H+ + NADH  (cytosol)
   Genes: WP_014108207.1 or WP_014108647.1 or WP_014109902.1

Genes: WP_014107146.1, WP_014107263.1, WP_014108206.1, WP_014109903.1, WP_014110137.1, WP_014108437.1, WP_014109412.1, WP_014110412.1, WP_014110413.1, WP_014107140.1, WP_014107141.1, WP_014107142.1, WP_014108554.1, WP_014108740.1, WP_014108904.1, WP_014109550.1, WP_014110400.1, WP_014109179.1, WP_014109685.1, WP_041246752.1, WP_014108719.1, WP_014107137.1, WP_014108647.1, WP_014109902.1, WP_014109422.1, WP_014107147.1, WP_014108207.1, WP_014109154.1, WP_014109056.1, WP_014108720.1, WP_014108718.1, WP_085948159.1, WP_014108717.1, WP_041246294.1, WP_041247002.1, WP_014108116.1, WP_014108786.1